Aromatic amino acid biosynthesis in Bradyrhizobium japonicum USDA 6

Genome GCF_000284375.1 (Alphaproteobacteria); 18 of 23 orthologous groups present.

- AroG1, 3-deoxy-D-arabino-heptulosonate 7-phosphate (DAHP) synthase (COG0722; EC 2.5.1.54): BJ6T_RS26015 (WP_014495492.1, 361 aa)
  D-erythrose 4-phosphate + phosphoenolpyruvate + H2O = 7-phospho-2-dehydro-3-deoxy-D-arabino-heptonate + phosphate
- AroG2, 3-deoxy-D-arabino-heptulosonate 7-phosphate (DAHP) synthase (COG3200; EC 2.5.1.54): BJ6T_RS29220 (WP_014496150.1, 462 aa)
  D-erythrose 4-phosphate + phosphoenolpyruvate + H2O = 7-phospho-2-dehydro-3-deoxy-D-arabino-heptonate + phosphate
- AroB, 3-dehydroquinate synthetase (COG0337; EC 4.2.3.4): BJ6T_RS00930 (WP_014490403.1, 382 aa)
  7-phospho-2-dehydro-3-deoxy-D-arabino-heptonate = 3-dehydroquinate + phosphate
- AroQ, 3-dehydroquinate dehydratase (COG0757; EC 4.2.1.10): BJ6T_RS26500 (WP_014495592.1, 155 aa), BJ6T_RS41325 (WP_014498476.1, 143 aa)
  3-dehydroquinate = 3-dehydroshikimate + H2O
- AroE, Shikimate 5-dehydrogenase (COG0169; EC 1.1.1.25): BJ6T_RS05275 (WP_014491259.1, 292 aa), BJ6T_RS09225 (WP_028169838.1, 279 aa), BJ6T_RS11655 (WP_014492553.1, 216 aa), BJ6T_RS28750 (WP_014496051.1, 268 aa), BJ6T_RS43230 (WP_052334717.1, 66 aa)
  shikimate + NADP(+) = 3-dehydroshikimate + NADPH + H(+)
- AroK, Shikimate kinase (COG0703; EC 2.7.1.71): BJ6T_RS00935 (WP_014490404.1, 208 aa), BJ6T_RS05375 (WP_259198793.1, 338 aa)
  shikimate + ATP = 3-phosphoshikimate + ADP + H(+)
- AroA, 5-enolpyruvylshikimate-3-phosphate synthase (COG0128; EC 2.5.1.19): BJ6T_RS03585 (WP_014490917.1, 445 aa)
  3-phosphoshikimate + phosphoenolpyruvate = 5-O-(1-carboxyvinyl)-3-phosphoshikimate + phosphate
- AroC, Chorismate synthase (COG0082; EC 4.2.3.5): BJ6T_RS34525 (WP_014497219.1, 362 aa)
  5-O-(1-carboxyvinyl)-3-phosphoshikimate = chorismate + phosphate
- PheA, Chorismate mutase (COG1605; EC 5.4.99.5): BJ6T_RS07305 (WP_028170106.1, 282 aa), BJ6T_RS40650 (WP_014498334.1, 103 aa)
  chorismate = prephenate
- PheA2, Prephenate dehydratase (COG0077; EC 4.2.1.51): BJ6T_RS40230 (WP_014498246.1, 286 aa)
  prephenate + H(+) = 3-phenylpyruvate + CO2 + H2O
- TyrA, Prephenate dehydrogenase (COG0287; EC 1.3.1.12): BJ6T_RS07295 (WP_014491665.1, 312 aa)
  prephenate + NAD(+) = 3-(4-hydroxyphenyl)pyruvate + CO2 + NADH
- TrpE, Anthranilate/para-aminobenzoate synthases component I (COG0147): BJ6T_RS35340 (WP_014497385.1, 721 aa), BJ6T_RS37395 (WP_028144144.1, 464 aa)
- PabA, Anthranilate/para-aminobenzoate synthase component II (glutamine amidotransferase) (COG0512): BJ6T_RS35340 (WP_014497385.1, 721 aa), BJ6T_RS37400 (WP_014497769.1, 198 aa)
- TrpD, Anthranilate phosphoribosyltransferase glycosyltransferase domain (COG0547; EC 2.4.2.18): BJ6T_RS23575 (WP_014494983.1, 337 aa), BJ6T_RS37560 (WP_014497800.1, 337 aa)
  N-(5-phospho-beta-D-ribosyl)anthranilate + diphosphate = 5-phospho-alpha-D-ribose 1-diphosphate + anthranilate
- TrpF, Phosphoribosylanthranilate isomerase (COG0135; EC 5.3.1.24): BJ6T_RS03615 (WP_014490922.1, 223 aa)
  N-(5-phospho-beta-D-ribosyl)anthranilate = 1-(2-carboxyphenylamino)-1-deoxy-D-ribulose 5-phosphate
- TrpC, Indole-3-glycerol phosphate synthase (COG0134; EC 4.1.1.48): BJ6T_RS15975 (WP_014493467.1, 282 aa), BJ6T_RS23570 (WP_014494982.1, 273 aa)
  1-(2-carboxyphenylamino)-1-deoxy-D-ribulose 5-phosphate + H(+) = (1S,2R)-1-C-(indol-3-yl)glycerol 3-phosphate + CO2 + H2O
- TrpA, Tryptophan synthase alpha chain (COG0159; EC 4.2.1.20): BJ6T_RS03625 (WP_014490924.1, 278 aa)
  (1S,2R)-1-C-(indol-3-yl)glycerol 3-phosphate + L-serine = D-glyceraldehyde 3-phosphate + L-tryptophan + H2O
- TrpB, Tryptophan synthase beta chain (COG0133; EC 4.2.1.20): BJ6T_RS03620 (WP_014490923.1, 405 aa)
  (1S,2R)-1-C-(indol-3-yl)glycerol 3-phosphate + L-serine = D-glyceraldehyde 3-phosphate + L-tryptophan + H2O
Not found in this genome: AroGA (COG2876), AroD (COG0710), AroK2 (COG1685), AroH (COG4401), TrpB2 (COG1350)
